Trehalose biosynthesis in Hyphomonas atlantica

Class: Glycan biosynthesis. Proteins placed by automatic annotation (unreviewed entries).

Member: trehalose-phosphatase (EC 3.1.3.12). Genes: HY36_01835 (A0A059EC96)
  alpha,alpha-trehalose 6-phosphate + H2O = alpha,alpha-trehalose + phosphate [RHEA:23420]
